3,4-dihydroxybenzoate biosynthesis in Paenarthrobacter aurescens

Class: Aromatic compound metabolism. Proteins placed by automatic annotation (unreviewed entries).

Sub-pathway: 3,4-dihydroxybenzoate from 3-dehydroquinate
Step 2 of 2: 3-dehydroshikimate dehydratase (EC 4.2.1.118). Genes: AAU01_27140 (A0A4Y3NMK4)
  3-dehydroshikimate = 3,4-dihydroxybenzoate + H2O [RHEA:24848]
